Purine nucleoside salvage in Desemzia incerta

Class: Purine metabolism. Proteins placed by automatic annotation (unreviewed entries).

Member: purine-nucleoside phosphorylase (EC 2.4.2.1). Genes: SAMN04488506_1074 (A0A1I5WSK1)
  a purine 2'-deoxy-D-ribonucleoside + phosphate = a purine nucleobase + 2-deoxy-alpha-D-ribose 1-phosphate [RHEA:36431]
